Protein homeostasis > proteolysis > metallopeptidase activities > aminopeptidase activities
Oryza sativa Kitaake, MapMan bin assignment (PLAZA 5.0)

Identifier: 19.4.5.6
Parent bin: Protein homeostasis > proteolysis > metallopeptidase activities
Child terms with annotated genes: Protein homeostasis > proteolysis > metallopeptidase activities > aminopeptidase activities > M24-class methionyl aminopeptidase (MAP1) (5); Protein homeostasis > proteolysis > metallopeptidase activities > aminopeptidase activities > M24-class methionyl aminopeptidase (MAP2) (2); Protein homeostasis > proteolysis > metallopeptidase activities > aminopeptidase activities > M17-class leucyl aminopeptidase (LAP) (2); Protein homeostasis > proteolysis > metallopeptidase activities > aminopeptidase activities > M18-class aspartyl aminopeptidase (DAP) (2); Protein homeostasis > proteolysis > metallopeptidase activities > aminopeptidase activities > M1-class neutral/aromatic-hydroxyl amino acid aminopeptidase (6); Protein homeostasis > proteolysis > metallopeptidase activities > aminopeptidase activities > M20-class IAA-amino acid hydrolase (9)

Protein homeostasis > proteolysis > metallopeptidase activities > aminopeptidase activities > M24-class methionyl aminopeptidase (MAP1) (5):
- OsKitaake04g256700
- OsKitaake02g342600
- OsKitaake07g120900
- OsKitaake10g154200
- OsKitaake07g156900

Protein homeostasis > proteolysis > metallopeptidase activities > aminopeptidase activities > M24-class methionyl aminopeptidase (MAP2) (2):
- OsKitaake08g234600
- OsKitaake12g219700

Protein homeostasis > proteolysis > metallopeptidase activities > aminopeptidase activities > M17-class leucyl aminopeptidase (LAP) (2):
OsKitaake02g365800, OsKitaake12g113300

Protein homeostasis > proteolysis > metallopeptidase activities > aminopeptidase activities > M18-class aspartyl aminopeptidase (DAP) (2):
- OsKitaake01g487000
- OsKitaake12g079100

Protein homeostasis > proteolysis > metallopeptidase activities > aminopeptidase activities > M1-class neutral/aromatic-hydroxyl amino acid aminopeptidase (6):
OsKitaake02g091200 OsKitaake03g392400 OsKitaake08g144100 OsKitaake08g251900 OsKitaake09g071700 OsKitaake09g071800

Protein homeostasis > proteolysis > metallopeptidase activities > aminopeptidase activities > M20-class IAA-amino acid hydrolase (9):
OsKitaake07g089900, OsKitaake01g210200, OsKitaake03g405700, OsKitaake04g199600, OsKitaake03g405800, OsKitaake06g262300, OsKitaake07g090000, OsKitaake01g297000, OsKitaake07g089800
